Tyrosine metabolism in Maricaulis salignorans DSM 16077
Subsystem of EMBL GEMs Maricaulis salignorans DSM 16077, a genome-scale metabolic model of Maricaulis salignorans DSM 16077. It holds 6 reactions and 3 genes.
The model file names no subsystems; reactions are grouped by the subsystem or pathway that their identifiers have in BiGG, VMH, KEGG or MetaCyc, so a group may be only a fragment of its pathway.

reaction | equation | compartment | EC | gene rule | PMID
4 Hydroxyphenylpyruvateoxygen oxidoreductase | 3-(4-Hydroxyphenyl)pyruvate + O2 => CO2 + Homogentisate | cytosol | 1.13.11.27 | WP_091771771.1 | -
Homogentisateoxygen 1 2 oxidoreductase  decyclizing | O2 + Homogentisate => H+ + 4 Maleylacetoacetate | cytosol | 1.13.11.5 | - | -
Maleylacetoacetate isomerase | 4 Maleylacetoacetate => 4 Fumarylacetoacetate | cytosol | 5.2.1.2 | WP_091769694.1 | -
Fumarylacetoacetase | H2O + 4 Fumarylacetoacetate => Acetoacetate + Fumarate + H+ | cytosol | 3.7.1.2 | - | -
5 carboxymethyl 2 hydroxymuconate delta isomerase | 5-Carboxymethyl-2-hydroxymuconate => 5-Carboxy-2-oxohept-3-enedioate | cytosol | 5.3.3.10 | - | -
2-hydroxyhepta-2,4-diene-1,7-dioate isomerase | 2-Hydroxyhepta-2-4-dienedioate <=> 2-Oxohept-3-ene-1,7-dioate | cytosol | - | WP_091769871.1 | -

Genes: WP_091771771.1, WP_091769871.1, WP_091769694.1